A KEGG organism pathway
Organism: Aliivibrio salmonicida (Prokaryotes > Bacteria > other Gammaproteobacteria > Aliivibrio)
Derived from the reference map by orthology, which does not show that the pathway is active here.

Reactions:
  L-Aspartate => 4-Phospho-L-aspartate. ATP + L-Aspartate <=> ADP + 4-Phospho-L-aspartate (R00480, EC 2.7.2.4). Catalysed by aspartate kinase: lysC (VSAL_I0636); bifunctional aspartokinase / homoserine dehydrogenase 1: thrA (VSAL_I2556); bifunctional aspartokinase / homoserine dehydrogenase 2: metL (VSAL_I2748).
  Sulfate => Adenylyl sulfate. ATP + Sulfate <=> Diphosphate + Adenylyl sulfate (R00529, EC 2.7.7.4). Catalysed by sulfate adenylyltransferase subunit 1: cysN (VSAL_I0421); sulfate adenylyltransferase subunit 2: cysD (VSAL_I0420).
  Pyruvate + L-Aspartate 4-semialdehyde => (2S,4S)-4-Hydroxy-2,3,4,5-tetrahydrodipicolinate. L-Aspartate 4-semialdehyde + Pyruvate <=> (2S,4S)-4-Hydroxy-2,3,4,5-tetrahydrodipicolinate + H2O (R10147, EC 4.3.3.7). Catalysed by 4-hydroxy-tetrahydrodipicolinate synthase: dapA (VSAL_I2379).
  (2S,4S)-4-Hydroxy-2,3,4,5-tetrahydrodipicolinate => 2,3,4,5-Tetrahydrodipicolinate. 2,3,4,5-Tetrahydrodipicolinate + NAD+ + H2O <=> (2S,4S)-4-Hydroxy-2,3,4,5-tetrahydrodipicolinate + NADH + H+ (R04198, EC 1.17.1.8). Catalysed by 4-hydroxy-tetrahydrodipicolinate reductase: dapB (VSAL_I0584).
  (2S,4S)-4-Hydroxy-2,3,4,5-tetrahydrodipicolinate => 2,3,4,5-Tetrahydrodipicolinate. 2,3,4,5-Tetrahydrodipicolinate + NADP+ + H2O <=> (2S,4S)-4-Hydroxy-2,3,4,5-tetrahydrodipicolinate + NADPH + H+ (R04199, EC 1.17.1.8). Catalysed by 4-hydroxy-tetrahydrodipicolinate reductase: dapB.

Other genes on the map:
  asd (VSAL_I1073): aspartate-semialdehyde dehydrogenase [K00133; EC 1.2.1.11]
  VSAL_I2159: aspartate-semialdehyde dehydrogenase [K00133; EC 1.2.1.11]

This pathway is Monobactam biosynthesis - Aliivibrio salmonicida.
KEGG pathway vsa00261
Class: Metabolism > Biosynthesis of other secondary metabolites

Monobactams are beta-lactam antibiotics containing a monocyclic beta-lactam nucleus, which is structurally different from penicillin and cephalosporin core structures with another fused ring. This diagram shows biosynthesis of nocardicin A, a naturally occurring monobactam, via the pentapeptide formed by condensation of L-4-hydroxyphenylglycine (L-pHPG), L-arginine and L-serine. Other naturally occurring monobactams are also shown but the biosynthetic pathway is not yet fully characterized. Sulfazecin and other 3-aminomonobactamic acid derivatives are derived from serine or threonine, and tabtoxinine-beta-lactam is a phytotoxin. Aztreonam, a synthetic monobactam originally isolated as SQ 26,180 from Chromobacterium violaceum, is the first clinically used monobactam.
